Organism: Christensenella minuta DSM 22607, genome GCF_003628755.1 (Clostridia); 14 of 20 orthologous groups of one pathway present.

- PurF, Glutamine phosphoribosylpyrophosphate amidotransferase (COG0034; EC 2.4.2.14): B1H56_RS04645 (WP_066518420.1, 487 aa), B1H56_RS08700 (WP_066522375.1, 467 aa)
  5-phospho-beta-D-ribosylamine + L-glutamate + diphosphate = 5-phospho-alpha-D-ribose 1-diphosphate + L-glutamine + H2O
- PurD, Phosphoribosylamine-glycine ligase (COG0151; EC 6.3.4.13): B1H56_RS04625 (WP_066518427.1, 419 aa)
  5-phospho-beta-D-ribosylamine + glycine + ATP = N(1)-(5-phospho-beta-D-ribosyl)glycinamide + ADP + phosphate + H(+)
- PurN, Folate-dependent phosphoribosylglycinamide formyltransferase (COG0299; EC 2.1.2.2): B1H56_RS04635 (WP_066518425.1, 206 aa)
  N(1)-(5-phospho-beta-D-ribosyl)glycinamide + (6R)-10-formyltetrahydrofolate = N(2)-formyl-N(1)-(5-phospho-beta-D-ribosyl)glycinamide + (6S)-5,6,7,8-tetrahydrofolate + H(+)
- PurL1, Phosphoribosylformylglycinamidine (FGAM) synthase, synthetase domain (COG0046; EC 6.3.5.3): B1H56_RS11525 (WP_066520068.1, 1236 aa)
  N(2)-formyl-N(1)-(5-phospho-beta-D-ribosyl)glycinamide + L-glutamine + ATP + H2O = 2-formamido-N(1)-(5-O-phospho-beta-D-ribosyl)acetamidine + L-glutamate + ADP + phosphate + H(+)
- PurL2, Phosphoribosylformylglycinamidine (FGAM) synthase, glutamine amidotransferase domain (COG0047; EC 6.3.5.3): B1H56_RS11525 (WP_066520068.1, 1236 aa)
  N(2)-formyl-N(1)-(5-phospho-beta-D-ribosyl)glycinamide + L-glutamine + ATP + H2O = 2-formamido-N(1)-(5-O-phospho-beta-D-ribosyl)acetamidine + L-glutamate + ADP + phosphate + H(+)
- PurM, Phosphoribosylaminoimidazole (AIR) synthetase (COG0150; EC 6.3.3.1): B1H56_RS04640 (WP_066518423.1, 337 aa)
  2-formamido-N(1)-(5-O-phospho-beta-D-ribosyl)acetamidine + ATP = 5-amino-1-(5-phospho-beta-D-ribosyl)imidazole + ADP + phosphate + H(+)
- PurE, Phosphoribosylcarboxyaminoimidazole (NCAIR) mutase (COG0041; EC 5.4.99.18): B1H56_RS04655 (WP_066518417.1, 163 aa)
  5-carboxyamino-1-(5-phospho-D-ribosyl)imidazole + H(+) = 5-amino-1-(5-phospho-D-ribosyl)imidazole-4-carboxylate
- PurC, Phosphoribosylaminoimidazole-succinocarboxamide (SAICAR) synthase (COG0152; EC 6.3.2.6): B1H56_RS04650 (WP_066518418.1, 235 aa)
  5-amino-1-(5-phospho-D-ribosyl)imidazole-4-carboxylate + L-aspartate + ATP = (2S)-2-[5-amino-1-(5-phospho-beta-D-ribosyl)imidazole-4-carboxamido]succinate + ADP + phosphate + 2 H(+)
- PurB, Adenylosuccinate lyase (COG0015; EC 4.3.2.2): B1H56_RS03580 (WP_066518891.1, 475 aa)
  (1) N(6)-(1,2-dicarboxyethyl)-AMP = fumarate + AMP. (2) (2S)-2-[5-amino-1-(5-phospho-beta-D-ribosyl)imidazole-4-carboxamido]succinate = 5-amino-1-(5-phospho-beta-D-ribosyl)imidazole-4-carboxamide + fumarate
- PurH, Phosphoribosylaminoimidazolecarboxamide formyltransferase (AICAR transformylase) (COG0138; EC 2.1.2.3): B1H56_RS04630 (WP_066651113.1, 513 aa)
  (6R)-10-formyltetrahydrofolate + 5-amino-1-(5-phospho-beta-D-ribosyl)imidazole-4-carboxamide = 5-formamido-1-(5-phospho-D-ribosyl)imidazole-4-carboxamide + (6S)-5,6,7,8-tetrahydrofolate
- PurA, Adenylosuccinate synthase (COG0104; EC 6.3.4.4): B1H56_RS00220 (WP_066523270.1, 425 aa)
  IMP + L-aspartate + GTP = N(6)-(1,2-dicarboxyethyl)-AMP + GDP + phosphate + 2 H(+)
- GuaB, IMP dehydrogenase/GMP reductase (COG0516; EC 1.1.1.205): B1H56_RS04705 (WP_066518400.1, 482 aa)
  IMP + NAD(+) + H2O = XMP + NADH + H(+)
- GuaA1, GMP synthase, glutamine amidotransferase domain (COG0518; EC 6.3.5.2): B1H56_RS04695 (WP_066518403.1, 510 aa)
  XMP + L-glutamine + ATP + H2O = GMP + L-glutamate + AMP + diphosphate + 2 H(+)
- GuaA2, GMP synthase, PP-ATPase domain/subunit (COG0519; EC 6.3.5.2): B1H56_RS04695 (WP_066518403.1, 510 aa)
  XMP + L-glutamine + ATP + H2O = GMP + L-glutamate + AMP + diphosphate + 2 H(+)
Not found in this genome: PurT (COG0027), PurU (COG0788), PurS (COG1828), PurK (COG0026), PurP (COG1759), PurO (COG3363)

Pathway or system: Purine biosynthesis.
